NAD(+) biosynthesis in Enterococcus hermanniensis

Class: Cofactor biosynthesis. Proteins placed by automatic annotation (unreviewed entries).

Sub-pathway: nicotinate D-ribonucleotide from nicotinate
Step 1 of 1: nicotinate phosphoribosyltransferase (EC 6.3.4.21). Genes: RV04_GL000133 (A0A1L8TRE2)
  5-phospho-alpha-D-ribose 1-diphosphate + nicotinate + ATP + H2O = nicotinate beta-D-ribonucleotide + ADP + phosphate + diphosphate [RHEA:36163]

Sub-pathway: deamido-NAD(+) from nicotinate D-ribonucleotide
Step 1 of 1: nicotinate-nucleotide adenylyltransferase (EC 2.7.7.18). Genes: nadD (RV04_GL002426, A0A1L8TLW1)
  nicotinate beta-D-ribonucleotide + ATP + H(+) = deamido-NAD(+) + diphosphate [RHEA:22860]

Sub-pathway: NAD(+) from deamido-NAD(+) (ammonia route)
Step 1 of 1: NAD(+) synthase (EC 6.3.1.5). Genes: nadE (RV04_GL000132, A0A1L8TRE0)
  deamido-NAD(+) + NH4(+) + ATP = AMP + diphosphate + NAD(+) + H(+) [RHEA:21188]

Sub-pathway: quinolinate from L-kynurenine
Step 2 of 3: kynureninase (EC 3.7.1.3). Genes: kynU (RV04_GL001554, A0A1L8TNN5)
  L-kynurenine + H2O = anthranilate + L-alanine + H(+) [RHEA:16813]
  3-hydroxy-L-kynurenine + H2O = 3-hydroxyanthranilate + L-alanine + H(+) [RHEA:25143]
